L-lysine degradation via saccharopine pathway in Aspergillus steynii IBT 23096

Class: Amino-acid degradation. Proteins placed by automatic annotation (unreviewed entries).

Other members. Genes: P170DRAFT_445336 (A0A2I2GAI7), P170DRAFT_433634 (A0A2I2GFX1)
